Putrescine biosynthesis via agmatine pathway in Mycoplasma leachii PG50

Class: Amine and polyamine biosynthesis. Proteins placed by automatic annotation (unreviewed entries).

Sub-pathway: putrescine from N-carbamoylputrescine (transferase route)
Step 1 of 1: putrescine carbamoyltransferase (EC 2.1.3.6). Genes: argF (MSB_A0669, E4PUR9)
  carbamoyl phosphate + putrescine = N-carbamoylputrescine + phosphate + H(+) [RHEA:21936]
